MapMan bin: Redox homeostasis > tocopherol biosynthesis > homogentisate phytyltransferase (VTE2/HPT)
Species: Aegilops tauschii
Database: MapMan bin assignment (PLAZA 5.0)
Identifier: 10.6.3
Parent bin: Redox homeostasis > tocopherol biosynthesis

Genes assigned to this bin (2):
- AET7Gv21252600
- AET7Gv21206900
